D-glycero-D-manno-heptose 7-phosphate biosynthesis in Chitinophaga arvensicola

Class: Carbohydrate biosynthesis. Proteins placed by automatic annotation (unreviewed entries).

Sub-pathway: D-glycero-alpha-D-manno-heptose 7-phosphate and D-glycero-beta-D-manno-heptose 7-phosphate from sedoheptulose 7-phosphate
Step 1 of 1: D-sedoheptulose-7-phosphate isomerase (EC 5.3.1.28). Genes: gmhA (SAMN04488122_3035, A0A1I0RLG9)
  2 D-sedoheptulose 7-phosphate = D-glycero-alpha-D-manno-heptose 7-phosphate + D-glycero-beta-D-manno-heptose 7-phosphate [RHEA:27489]
